A KEGG organism pathway
Organism: Thiovibrio sp. Mzg5
Derived from the reference map by orthology, which does not show that the pathway is active here.
Only part of this genome's gene assignments is listed here.

Reactions
- L-Methionine => S-Adenosyl-L-methionine. Orthophosphate + Diphosphate + S-Adenosyl-L-methionine <=> ATP + L-Methionine + H2O (R00177, EC 2.5.1.6). Catalysed by S-adenosylmethionine synthetase: metK (MDB5_24050).

The pathway described above: Cysteine and methionine metabolism - Thiovibrio sp. Mzg5
KEGG pathway thiv00270
Class: Metabolism > Amino acid metabolism

Cysteine and methionine are sulfur-containing amino acids. Cysteine is synthesized from serine through different pathways in different organism groups. In bacteria and plants, cysteine is converted from serine (via acetylserine) by transfer of hydrogen sulfide. In animals, methionine-derived homocysteine is used as sulfur source and its condensation product with serine (cystathionine) is converted to cysteine. Cysteine is metabolized to pyruvate in multiple routes. Methionine is an essential amino acid, which animals cannot synthesize. In bacteria and plants, methionine is synthesized from aspartate. S-Adenosylmethionine (SAM), synthesized from methionine and ATP, is a methyl group donor in many important transfer reactions including DNA methylation for regulation of gene expression. SAM may also be used to regenerate methionine in the methionine salvage pathway.
